Glyoxylate and dicarboxylate metabolism in Yarrowia lipolytica CLIB122
Subsystem of eciYali_batch (ecModels, model), a genome-scale metabolic model of Yarrowia lipolytica CLIB122. It holds 100 reactions and 39 genes.

reaction | equation | compartment | EC | gene rule | PMID
y000762: N-formyl-L-kynurenine amidohydrolase | H2O + N-formyl-L-kynurenine → formate + H+ + L-kynurenine | cytoplasm | 3.5.1.9 | YALI0C06732g or YALI0E03806g | -
arm_y000445: formate dehydrogenase (arm) | formate + NAD → pmet_y000445 | cytoplasm | - | YALI0A12353g or YALI0B19976g or YALI0B22506g or YALI0C08074g or YALI0C14344g or YALI0E14256g or YALI0E15840g or YALI0F13937g or YALI0F15983g or YALI0F28765g | -
y000445No1: formate dehydrogenase (No1) | pmet_y000445 + 4.9603e-05 prot_Q6CH50 → CO2 + NADH | cytoplasm | - | YALI0A12353g | -
y000445No2: formate dehydrogenase (No2) | pmet_y000445 + 4.9603e-05 prot_Q6CDZ5 → CO2 + NADH | cytoplasm | - | YALI0B19976g | -
y000445No3: formate dehydrogenase (No3) | pmet_y000445 + 4.9603e-05 prot_Q6CDN8 → CO2 + NADH | cytoplasm | - | YALI0B22506g | -
y000445No4: formate dehydrogenase (No4) | pmet_y000445 + 4.9603e-05 prot_Q6CCN0 → CO2 + NADH | cytoplasm | - | YALI0C08074g | -
y000445No5: formate dehydrogenase (No5) | pmet_y000445 + 4.9603e-05 prot_Q6CBY8 → CO2 + NADH | cytoplasm | - | YALI0C14344g | -
y000445No6: formate dehydrogenase (No6) | pmet_y000445 + 4.9603e-05 prot_Q6C5X6 → CO2 + NADH | cytoplasm | - | YALI0E14256g | -
y000445No7: formate dehydrogenase (No7) | pmet_y000445 + 4.9603e-05 prot_Q6C5R4 → CO2 + NADH | cytoplasm | - | YALI0E15840g | -
y000445No8: formate dehydrogenase (No8) | pmet_y000445 + 4.9603e-05 prot_Q6C1S2 → CO2 + NADH | cytoplasm | - | YALI0F13937g | -
y000445No9: formate dehydrogenase (No9) | pmet_y000445 + 4.9603e-05 prot_Q6C1I4 → CO2 + NADH | cytoplasm | - | YALI0F15983g | -
y000445No10: formate dehydrogenase (No10) | pmet_y000445 + 4.9603e-05 prot_Q6C009 → CO2 + NADH | cytoplasm | - | YALI0F28765g | -
y000103No1: acetyl-CoA C-acetyltransferase (No1) | 2 acetyl-CoA + 3.0864e-07 prot_Q6L8K7 → acetoacetyl-CoA + CoA | cytoplasm | - | YALI0E11099g | -
arm_y000255: catalase (arm) | 2 hydrogen peroxide → pmet_y000255 | cytoplasm | - | YALI0E34265g or YALI0E34749g or YALI0F30987g | -
y000255No1: catalase (No1) | pmet_y000255 + 3.268e-10 prot_Q6C3J7 → 2 H2O + oxygen | cytoplasm | - | YALI0E34265g | -
y000255No2: catalase (No2) | pmet_y000255 + 3.268e-10 prot_Q6C3H7 → 2 H2O + oxygen | cytoplasm | - | YALI0E34749g | -
y000255No3: catalase (No3) | pmet_y000255 + 3.268e-10 prot_Q6BZT7 → 2 H2O + oxygen | cytoplasm | - | YALI0F30987g | -
arm_y000256: catalase (arm) | 2 hydrogen peroxide → pmet_y000256 | peroxisome | - | YALI0E34265g or YALI0E34749g or YALI0F30987g | -
y000256No1: catalase (No1) | 3.268e-10 prot_Q6C3J7 [cytoplasm] + pmet_y000256 [peroxisome] → 2 H2O [peroxisome] + oxygen [peroxisome] | several | - | YALI0E34265g | -
y000256No2: catalase (No2) | 3.268e-10 prot_Q6C3H7 [cytoplasm] + pmet_y000256 [peroxisome] → 2 H2O [peroxisome] + oxygen [peroxisome] | several | - | YALI0E34749g | -
y000256No3: catalase (No3) | 3.268e-10 prot_Q6BZT7 [cytoplasm] + pmet_y000256 [peroxisome] → 2 H2O [peroxisome] + oxygen [peroxisome] | several | - | YALI0F30987g | -
y000476No1: glutamine synthetase (No1) | ammonium + ATP + L-glutamate + 5.2709e-06 prot_Q6C3E0 → ADP + H+ + L-glutamine + phosphate | cytoplasm | - | YALI0F00506g | -
arm_y000717: malate synthase (arm) | acetyl-CoA + glyoxylate + H2O → pmet_y000717 | peroxisome | - | YALI0D19140g or YALI0E15708g | -
y000717No1: malate synthase (No1) | 1.7253e-06 prot_Q6C8J4 [cytoplasm] + pmet_y000717 [peroxisome] → (S)-malate [peroxisome] + CoA [peroxisome] + H+ [peroxisome] | several | - | YALI0D19140g | -
arm_y000715: malate dehydrogenase, peroxisomal (arm) | (S)-malate + NAD → pmet_y000715 | peroxisome | - | YALI0D16753g or YALI0E14190g | -
y000715No1: malate dehydrogenase, peroxisomal (No1) | 1.5432e-05 prot_Q6C8V3 [cytoplasm] + pmet_y000715 [peroxisome] → H+ [peroxisome] + NADH [peroxisome] + oxaloacetate [peroxisome] | several | - | YALI0D16753g | -
y000301No1: citrate synthase, peroxisomal (No1) | acetyl-CoA [peroxisome] + H2O [peroxisome] + oxaloacetate [peroxisome] + 9.2902e-06 prot_Q6C793 [cytoplasm] → CoA [peroxisome] + H+ [peroxisome] + citrate [peroxisome] | several | - | YALI0E02684g | -
arm_y000715_REV: malate dehydrogenase, peroxisomal (reversible) (arm) | H+ + NADH + oxaloacetate → pmet_y000715_REV | peroxisome | - | YALI0D16753g or YALI0E14190g | -
y000715_REVNo1: malate dehydrogenase, peroxisomal (reversible) (No1) | 3.2413e-08 prot_Q6C8V3 [cytoplasm] + pmet_y000715_REV [peroxisome] → (S)-malate [peroxisome] + NAD [peroxisome] | several | - | YALI0D16753g | -
y000715_REVNo2: malate dehydrogenase, peroxisomal (reversible) (No2) | 3.2413e-08 prot_Q6C5X9 [cytoplasm] + pmet_y000715_REV [peroxisome] → (S)-malate [peroxisome] + NAD [peroxisome] | several | - | YALI0E14190g | -
y000715No2: malate dehydrogenase, peroxisomal (No2) | 1.5432e-05 prot_Q6C5X9 [cytoplasm] + pmet_y000715 [peroxisome] → H+ [peroxisome] + NADH [peroxisome] + oxaloacetate [peroxisome] | several | - | YALI0E14190g | -
y000717No2: malate synthase (No2) | 1.7253e-06 prot_Q6C5R9 [cytoplasm] + pmet_y000717 [peroxisome] → (S)-malate [peroxisome] + CoA [peroxisome] + H+ [peroxisome] | several | - | YALI0E15708g | -
arm_y000734: methylisocitrate lyase (arm) | (2S,3R)-3-hydroxybutane-1,2,3-tricarboxylic acid → pmet_y000734 | mitochondrion | - | YALI0C16885g or YALI0F31999g | -
y000734No1: methylisocitrate lyase (No1) | 1.1261e-05 prot_P41555 [cytoplasm] + pmet_y000734 [mitochondrion] → pyruvate [mitochondrion] + succinate [mitochondrion] | several | - | YALI0C16885g | -
y000961No1: pyruvate dehydrogenase (No1) | CoA [mitochondrion] + NAD [mitochondrion] + pyruvate [mitochondrion] + 3.9739e-06 prot_Q6C8C6 [cytoplasm] + 3.9739e-06 prot_Q6C0Y7 [cytoplasm] + 3.9739e-06 prot_Q6C4G4 [cytoplasm] + 3.9739e-06 prot_Q6C812 [cytoplasm] + 3.9739e-06 prot_Q6CF67 [cytoplasm] → acetyl-CoA [mitochondrion] + CO2 [mitochondrion] + NADH [mitochondrion] | several | - | YALI0E27005g and YALI0F20702g and YALI0D20768g and YALI0B09845g and YALI0D23683g | -
y000104No1: acetyl-CoA C-acetyltransferase (No1) | 2 acetyl-CoA [mitochondrion] + 3.0864e-07 prot_Q6L8K7 [cytoplasm] → acetoacetyl-CoA [mitochondrion] + CoA [mitochondrion] | several | - | YALI0E11099g | -
y000300No1: citrate synthase (No1) | acetyl-CoA [mitochondrion] + H2O [mitochondrion] + oxaloacetate [mitochondrion] + 9.2902e-06 prot_Q6C793 [cytoplasm] → citrate [mitochondrion] + CoA [mitochondrion] + H+ [mitochondrion] | several | - | YALI0E02684g | -
arm_y000302: citrate to cis-aconitate(3-) (arm) | citrate → pmet_y000302 | mitochondrion | - | YALI0D09361g or YALI0E14949g | -
y000302No1: citrate to cis-aconitate(3-) (No1) | 5.2411e-05 prot_Q6C9P6 [cytoplasm] + pmet_y000302 [mitochondrion] → cis-aconitate [mitochondrion] + H2O [mitochondrion] | several | - | YALI0D09361g | -
arm_y000280: cis-aconitate(3-) to isocitrate (arm) | cis-aconitate + H2O → pmet_y000280 | mitochondrion | - | YALI0D09361g or YALI0E14949g | -
y000280No1: cis-aconitate(3-) to isocitrate (No1) | pmet_y000280 [mitochondrion] + 8.4175e-05 prot_Q6C9P6 [cytoplasm] → isocitrate [mitochondrion] | several | - | YALI0D09361g | -
arm_y000280_REV: cis-aconitate(3-) to isocitrate (reversible) (arm) | isocitrate → pmet_y000280_REV | mitochondrion | - | YALI0D09361g or YALI0E14949g | -
y000280_REVNo1: cis-aconitate(3-) to isocitrate (reversible) (No1) | 0.00025253 prot_Q6C9P6 [cytoplasm] + pmet_y000280_REV [mitochondrion] → cis-aconitate [mitochondrion] + H2O [mitochondrion] | several | - | YALI0D09361g | -
arm_y000302_REV: citrate to cis-aconitate(3-) (reversible) (arm) | cis-aconitate + H2O → pmet_y000302_REV | mitochondrion | - | YALI0D09361g or YALI0E14949g | -
y000302_REVNo1: citrate to cis-aconitate(3-) (reversible) (No1) | 8.4175e-05 prot_Q6C9P6 [cytoplasm] + pmet_y000302_REV [mitochondrion] → citrate [mitochondrion] | several | - | YALI0D09361g | -
y000302_REVNo2: citrate to cis-aconitate(3-) (reversible) (No2) | 8.4175e-05 prot_Q6C5V2 [cytoplasm] + pmet_y000302_REV [mitochondrion] → citrate [mitochondrion] | several | - | YALI0E14949g | -
y000280_REVNo2: cis-aconitate(3-) to isocitrate (reversible) (No2) | 0.00025253 prot_Q6C5V2 [cytoplasm] + pmet_y000280_REV [mitochondrion] → cis-aconitate [mitochondrion] + H2O [mitochondrion] | several | - | YALI0E14949g | -
y000280No2: cis-aconitate(3-) to isocitrate (No2) | pmet_y000280 [mitochondrion] + 8.4175e-05 prot_Q6C5V2 [cytoplasm] → isocitrate [mitochondrion] | several | - | YALI0E14949g | -
y000302No2: citrate to cis-aconitate(3-) (No2) | 5.2411e-05 prot_Q6C5V2 [cytoplasm] + pmet_y000302 [mitochondrion] → cis-aconitate [mitochondrion] + H2O [mitochondrion] | several | - | YALI0E14949g | -
y000734No2: methylisocitrate lyase (No2) | 7.8914e-05 prot_Q6BZP5 [cytoplasm] + pmet_y000734 [mitochondrion] → pyruvate [mitochondrion] + succinate [mitochondrion] | several | - | YALI0F31999g | -
y001030No1: tetrahydrofolate aminomethyltransferase (No1) | 5,10-methenyl-THF [mitochondrion] + H2O [mitochondrion] + 3.0899e-07 prot_Q6C340 [cytoplasm] + 3.0899e-07 prot_Q6C7J7 [cytoplasm] + 3.0899e-07 prot_Q6C8C6 [cytoplasm] + 3.0899e-07 prot_Q6CHE0 [cytoplasm] → 5-formyltetrahydrofolic acid [mitochondrion] + H+ [mitochondrion] | several | - | YALI0E00242g and YALI0F02849g and YALI0D20768g and YALI0A09856g | -
y000028No1: 2-methylcitrate synthase (No1) | H2O [mitochondrion] + oxaloacetate [mitochondrion] + propionyl-CoA [mitochondrion] + 1.2041e-06 prot_Q6C793 [cytoplasm] → 2-methylcitrate [mitochondrion] + CoA [mitochondrion] + H+ [mitochondrion] | several | - | YALI0E02684g | -
y000156No1: alanine glyoxylate aminotransferase (No1) | glyoxylate + L-alanine + 2.1204e-06 prot_Q6C5N1 → L-glycine + pyruvate | cytoplasm | - | YALI0E16643g | -
arm_y000502_REV: glycine hydroxymethyltransferase (reversible) (arm) | 5,10-methylenetetrahydrofolate + H2O + L-glycine → pmet_y000502_REV | cytoplasm | - | YALI0D22484g or YALI0E16346g | -
y000502_REVNo1: glycine hydroxymethyltransferase (reversible) (No1) | 1.7581e-05 prot_Q6C859 + pmet_y000502_REV → L-serine + THF | cytoplasm | - | YALI0D22484g | -
arm_y000502: glycine hydroxymethyltransferase (arm) | L-serine + THF → pmet_y000502 | cytoplasm | - | YALI0D22484g or YALI0E16346g | -
y000502No1: glycine hydroxymethyltransferase (No1) | pmet_y000502 + 1.8519e-05 prot_Q6C859 → 5,10-methylenetetrahydrofolate + H2O + L-glycine | cytoplasm | - | YALI0D22484g | -
y000502No2: glycine hydroxymethyltransferase (No2) | pmet_y000502 + 1.8519e-05 prot_Q6C5P5 → 5,10-methylenetetrahydrofolate + H2O + L-glycine | cytoplasm | - | YALI0E16346g | -
y000502_REVNo2: glycine hydroxymethyltransferase (reversible) (No2) | 1.7581e-05 prot_Q6C5P5 + pmet_y000502_REV → L-serine + THF | cytoplasm | - | YALI0E16346g | -
arm_y000303: citrate to cis-aconitate(3-), cytoplasmic (arm) | citrate → pmet_y000303 | cytoplasm | - | YALI0D09361g or YALI0E14949g | -
y000303No1: citrate to cis-aconitate(3-), cytoplasmic (No1) | 5.2411e-05 prot_Q6C9P6 + pmet_y000303 → cis-aconitate + H2O | cytoplasm | - | YALI0D09361g | -
arm_y002305: cis-aconitate(3-) to isocitrate (arm) | cis-aconitate + H2O → pmet_y002305 | cytoplasm | - | YALI0D09361g or YALI0E14949g | -
y002305No1: cis-aconitate(3-) to isocitrate (No1) | 8.4175e-05 prot_Q6C9P6 + pmet_y002305 → isocitrate | cytoplasm | - | YALI0D09361g | -
arm_y000662: isocitrate lyase (arm) | isocitrate → pmet_y000662 | cytoplasm | - | YALI0C16885g or YALI0F31999g | -
y000662No1: isocitrate lyase (No1) | pmet_y000662 + 3.2951e-05 prot_P41555 → glyoxylate + succinate | cytoplasm | - | YALI0C16885g | -
arm_y000716: malate synthase (arm) | acetyl-CoA + glyoxylate + H2O → pmet_y000716 | cytoplasm | - | YALI0D19140g or YALI0E15708g | -
y000716No1: malate synthase (No1) | pmet_y000716 + 1.7253e-06 prot_Q6C8J4 → (S)-malate + CoA + H+ | cytoplasm | - | YALI0D19140g | -
y000714No1: malate dehydrogenase, cytoplasmic (No1) | (S)-malate + NAD + 1.5432e-05 prot_Q6C5X9 → H+ + NADH + oxaloacetate | cytoplasm | - | YALI0E14190g | -
y000714_REVNo1: malate dehydrogenase, cytoplasmic (reversible) (No1) | H+ + NADH + oxaloacetate + 3.2413e-08 prot_Q6C5X9 → (S)-malate + NAD | cytoplasm | - | YALI0E14190g | -
y000716No2: malate synthase (No2) | pmet_y000716 + 1.7253e-06 prot_Q6C5R9 → (S)-malate + CoA + H+ | cytoplasm | - | YALI0E15708g | -
y000662No2: isocitrate lyase (No2) | pmet_y000662 + 7.8914e-05 prot_Q6BZP5 → glyoxylate + succinate | cytoplasm | - | YALI0F31999g | -
arm_y002305_REV: cis-aconitate(3-) to isocitrate (reversible) (arm) | isocitrate → pmet_y002305_REV | cytoplasm | - | YALI0D09361g or YALI0E14949g | -
y002305_REVNo1: cis-aconitate(3-) to isocitrate (reversible) (No1) | 0.00025253 prot_Q6C9P6 + pmet_y002305_REV → cis-aconitate + H2O | cytoplasm | - | YALI0D09361g | -
arm_y000303_REV: citrate to cis-aconitate(3-), cytoplasmic (reversible) (arm) | cis-aconitate + H2O → pmet_y000303_REV | cytoplasm | - | YALI0D09361g or YALI0E14949g | -
y000303_REVNo1: citrate to cis-aconitate(3-), cytoplasmic (reversible) (No1) | 8.4175e-05 prot_Q6C9P6 + pmet_y000303_REV → citrate | cytoplasm | - | YALI0D09361g | -
y000303_REVNo2: citrate to cis-aconitate(3-), cytoplasmic (reversible) (No2) | 8.4175e-05 prot_Q6C5V2 + pmet_y000303_REV → citrate | cytoplasm | - | YALI0E14949g | -
y002305_REVNo2: cis-aconitate(3-) to isocitrate (reversible) (No2) | 0.00025253 prot_Q6C5V2 + pmet_y002305_REV → cis-aconitate + H2O | cytoplasm | - | YALI0E14949g | -
y002305No2: cis-aconitate(3-) to isocitrate (No2) | 8.4175e-05 prot_Q6C5V2 + pmet_y002305 → isocitrate | cytoplasm | - | YALI0E14949g | -
y000303No2: citrate to cis-aconitate(3-), cytoplasmic (No2) | 5.2411e-05 prot_Q6C5V2 + pmet_y000303 → cis-aconitate + H2O | cytoplasm | - | YALI0E14949g | -
y000501No1: glycine cleavage system (No1) | L-glycine [mitochondrion] + NAD [mitochondrion] + THF [mitochondrion] + 3.0899e-07 prot_Q6C340 [cytoplasm] + 3.0899e-07 prot_Q6C7J7 [cytoplasm] + 3.0899e-07 prot_Q6C8C6 [cytoplasm] + 3.0899e-07 prot_Q6CHE0 [cytoplasm] → 5,10-methylenetetrahydrofolate [mitochondrion] + ammonium [mitochondrion] + CO2 [mitochondrion] + NADH [mitochondrion] | several | - | YALI0E00242g and YALI0F02849g and YALI0D20768g and YALI0A09856g | -
arm_y000503_REV: glycine hydroxymethyltransferase (reversible) (arm) | 5,10-methylenetetrahydrofolate + H2O + L-glycine → pmet_y000503_REV | mitochondrion | - | YALI0D22484g or YALI0E16346g | -
y000503_REVNo1: glycine hydroxymethyltransferase (reversible) (No1) | 1.7581e-05 prot_Q6C859 [cytoplasm] + pmet_y000503_REV [mitochondrion] → L-serine [mitochondrion] + THF [mitochondrion] | several | - | YALI0D22484g | -
arm_y000503: glycine hydroxymethyltransferase (arm) | L-serine + THF → pmet_y000503 | mitochondrion | - | YALI0D22484g or YALI0E16346g | -
y000503No1: glycine hydroxymethyltransferase (No1) | 1.8519e-05 prot_Q6C859 [cytoplasm] + pmet_y000503 [mitochondrion] → 5,10-methylenetetrahydrofolate [mitochondrion] + H2O [mitochondrion] + L-glycine [mitochondrion] | several | - | YALI0D22484g | -
y000504No1: glycine-cleavage complex (lipoamide) (No1) | H+ [mitochondrion] + L-glycine [mitochondrion] + lipoamide [mitochondrion] + 4.2801e-07 prot_Q6C340 [cytoplasm] + 4.2801e-07 prot_Q6C7J7 [cytoplasm] + 4.2801e-07 prot_Q6C8C6 [cytoplasm] + 4.2801e-07 prot_Q6CHE0 [cytoplasm] → CO2 [mitochondrion] + S(8)-aminomethyldihydrolipoamide [mitochondrion] | several | - | YALI0E00242g and YALI0F02849g and YALI0D20768g and YALI0A09856g | -
y000509No1: glycine-cleavage system (lipoamide) (No1) | S(8)-aminomethyldihydrolipoamide [mitochondrion] + THF [mitochondrion] + 3.0899e-07 prot_Q6C340 [cytoplasm] + 3.0899e-07 prot_Q6C7J7 [cytoplasm] + 3.0899e-07 prot_Q6C8C6 [cytoplasm] + 3.0899e-07 prot_Q6CHE0 [cytoplasm] → 5,10-methylenetetrahydrofolate [mitochondrion] + ammonium [mitochondrion] + dihydrolipoamide [mitochondrion] | several | - | YALI0E00242g and YALI0F02849g and YALI0D20768g and YALI0A09856g | -
y000505No1: glycine-cleavage complex (lipoamide) (No1) | dihydrolipoamide [mitochondrion] + NAD [mitochondrion] + 3.0899e-07 prot_Q6C340 [cytoplasm] + 3.0899e-07 prot_Q6C7J7 [cytoplasm] + 3.0899e-07 prot_Q6C8C6 [cytoplasm] + 3.0899e-07 prot_Q6CHE0 [cytoplasm] → H+ [mitochondrion] + lipoamide [mitochondrion] + NADH [mitochondrion] | several | - | YALI0E00242g and YALI0F02849g and YALI0D20768g and YALI0A09856g | -
y000832No1: oxoglutarate dehydrogenase (lipoamide) (No1) | 2-oxoglutarate [mitochondrion] + H+ [mitochondrion] + lipoamide [mitochondrion] + 4.2801e-07 prot_Q6C8C6 [cytoplasm] + 4.2801e-07 prot_Q6C3M8 [cytoplasm] + 4.2801e-07 prot_Q6C5L8 [cytoplasm] → CO2 [mitochondrion] + S(8)-succinyldihydrolipoamide [mitochondrion] | several | - | YALI0E16929g and YALI0D20768g and YALI0E33517g | -
y000831No1: oxoglutarate dehydrogenase (dihydrolipoamide S-succinyltransferase) (No1) | CoA [mitochondrion] + S(8)-succinyldihydrolipoamide [mitochondrion] + 3.0899e-07 prot_Q6C8C6 [cytoplasm] + 3.0899e-07 prot_Q6C3M8 [cytoplasm] + 3.0899e-07 prot_Q6C5L8 [cytoplasm] → dihydrolipoamide [mitochondrion] + succinyl-CoA [mitochondrion] | several | - | YALI0E16929g and YALI0D20768g and YALI0E33517g | -
y000506No1: glycine-cleavage complex (lipoylprotein) (No1) | H+ [mitochondrion] + L-glycine [mitochondrion] + lipoylprotein [mitochondrion] + 3.0899e-07 prot_Q6C340 [cytoplasm] + 3.0899e-07 prot_Q6C7J7 [cytoplasm] + 3.0899e-07 prot_Q6C8C6 [cytoplasm] + 3.0899e-07 prot_Q6CHE0 [cytoplasm] → CO2 [mitochondrion] + S(8)-aminomethyldihydrolipoylprotein [mitochondrion] | several | - | YALI0E00242g and YALI0F02849g and YALI0D20768g and YALI0A09856g | -
y000507No1: glycine-cleavage complex (lipoylprotein) (No1) | S(8)-aminomethyldihydrolipoylprotein [mitochondrion] + THF [mitochondrion] + 3.0899e-07 prot_Q6C340 [cytoplasm] + 3.0899e-07 prot_Q6C7J7 [cytoplasm] + 3.0899e-07 prot_Q6C8C6 [cytoplasm] + 3.0899e-07 prot_Q6CHE0 [cytoplasm] → 5,10-methylenetetrahydrofolate [mitochondrion] + ammonium [mitochondrion] + dihydrolipoylprotein [mitochondrion] | several | - | YALI0E00242g and YALI0F02849g and YALI0D20768g and YALI0A09856g | -
y000508No1: glycine-cleavage complex (lipoylprotein) (No1) | dihydrolipoylprotein [mitochondrion] + NAD [mitochondrion] + 3.0899e-07 prot_Q6C340 [cytoplasm] + 3.0899e-07 prot_Q6C7J7 [cytoplasm] + 3.0899e-07 prot_Q6C8C6 [cytoplasm] + 3.0899e-07 prot_Q6CHE0 [cytoplasm] → H+ [mitochondrion] + lipoylprotein [mitochondrion] + NADH [mitochondrion] | several | - | YALI0E00242g and YALI0F02849g and YALI0D20768g and YALI0A09856g | -
y000503No2: glycine hydroxymethyltransferase (No2) | 1.8519e-05 prot_Q6C5P5 [cytoplasm] + pmet_y000503 [mitochondrion] → 5,10-methylenetetrahydrofolate [mitochondrion] + H2O [mitochondrion] + L-glycine [mitochondrion] | several | - | YALI0E16346g | -
y000503_REVNo2: glycine hydroxymethyltransferase (reversible) (No2) | 1.7581e-05 prot_Q6C5P5 [cytoplasm] + pmet_y000503_REV [mitochondrion] → L-serine [mitochondrion] + THF [mitochondrion] | several | - | YALI0E16346g | -
arm_y000713: malate dehydrogenase (arm) | (S)-malate + NAD → pmet_y000713 | mitochondrion | - | YALI0D16753g or YALI0E14190g | -
y000713No1: malate dehydrogenase (No1) | pmet_y000713 [mitochondrion] + 1.5432e-05 prot_Q6C8V3 [cytoplasm] → H+ [mitochondrion] + NADH [mitochondrion] + oxaloacetate [mitochondrion] | several | - | YALI0D16753g | -
arm_y000713_REV: malate dehydrogenase (reversible) (arm) | H+ + NADH + oxaloacetate → pmet_y000713_REV | mitochondrion | - | YALI0D16753g or YALI0E14190g | -
y000713_REVNo1: malate dehydrogenase (reversible) (No1) | 3.2413e-08 prot_Q6C8V3 [cytoplasm] + pmet_y000713_REV [mitochondrion] → (S)-malate [mitochondrion] + NAD [mitochondrion] | several | - | YALI0D16753g | -
y000713_REVNo2: malate dehydrogenase (reversible) (No2) | 3.2413e-08 prot_Q6C5X9 [cytoplasm] + pmet_y000713_REV [mitochondrion] → (S)-malate [mitochondrion] + NAD [mitochondrion] | several | - | YALI0E14190g | -
y000713No2: malate dehydrogenase (No2) | pmet_y000713 [mitochondrion] + 1.5432e-05 prot_Q6C5X9 [cytoplasm] → H+ [mitochondrion] + NADH [mitochondrion] + oxaloacetate [mitochondrion] | several | - | YALI0E14190g | -